Organism: Bombus impatiens. Proteins placed by automatic annotation (unreviewed entries).

Sub-pathway: 5,6,7,8-tetrahydrofolate from 7,8-dihydrofolate
Step 1 of 1: dihydrofolate reductase (EC 1.5.1.3). Genes: LOC100740397 (A0A6P3DY26)
  (6S)-5,6,7,8-tetrahydrofolate + NADP(+) = 7,8-dihydrofolate + NADPH + H(+) [RHEA:15009]

Pathway: tetrahydrofolate biosynthesis (cofactor biosynthesis) in Bombus impatiens.
